A KEGG organism pathway
Organism: Tritonibacter scottomollicae (Prokaryotes > Bacteria > Alphaproteobacteria > Tritonibacter)
The steps and any description are KEGG's general ones. This genome's genes are matched to them by orthology.

Reactions:
  Methylphosphonate => alpha-D-Ribose 1-methylphosphonate 5-triphosphate. ATP + Methylphosphonate <=> alpha-D-Ribose 1-methylphosphonate 5-triphosphate + Adenine (R10185, EC 2.7.8.37). Catalysed by alpha-D-ribose 1-methylphosphonate 5-triphosphate synthase subunit PhnL: phnL (R1T40_12405); alpha-D-ribose 1-methylphosphonate 5-triphosphate synthase subunit PhnI: R1T40_12420; alpha-D-ribose 1-methylphosphonate 5-triphosphate synthase subunit PhnH: phnH (R1T40_12425); alpha-D-ribose 1-methylphosphonate 5-triphosphate synthase subunit PhnG: phnG (R1T40_12430).
  alpha-D-Ribose 1-methylphosphonate 5-triphosphate => alpha-D-Ribose 1-methylphosphonate 5-phosphate. alpha-D-Ribose 1-methylphosphonate 5-triphosphate + H2O <=> alpha-D-Ribose 1-methylphosphonate 5-phosphate + Diphosphate (R10186, EC 3.6.1.63). Catalysed by alpha-D-ribose 1-methylphosphonate 5-triphosphate diphosphatase: R1T40_01845, R1T40_12390.
  alpha-D-Ribose 1-methylphosphonate 5-phosphate => Methane + alpha-D-Ribose 1,2-cyclic phosphate 5-phosphate. alpha-D-Ribose 1-methylphosphonate 5-phosphate + S-Adenosyl-L-methionine + Reduced acceptor <=> alpha-D-Ribose 1,2-cyclic phosphate 5-phosphate + Methane + L-Methionine + 5'-Deoxyadenosine + Acceptor (R10204, EC 4.7.1.1). Catalysed by alpha-D-ribose 1-methylphosphonate 5-phosphate C-P lyase: R1T40_12415.
  alpha-D-Ribose 1,2-cyclic phosphate 5-phosphate => D-Ribose 1,5-bisphosphate. alpha-D-Ribose 1,2-cyclic phosphate 5-phosphate + H2O <=> D-Ribose 1,5-bisphosphate (R10205, EC 3.1.4.55). Catalysed by phosphoribosyl 1,2-cyclic phosphate phosphodiesterase: R1T40_20665.

This pathway is Phosphonate and phosphinate metabolism - Tritonibacter scottomollicae.
KEGG pathway tsco00440
Class: Metabolism > Metabolism of other amino acids
